Carbapenem biosynthesis - Shewanella sediminis
KEGG pathway sse00332
Organism: Shewanella sediminis (Prokaryotes > Bacteria > other Gammaproteobacteria > Shewanella)
Projected from a reference pathway through KEGG orthologs, so not all of it need apply to this organism.
Class: Metabolism > Biosynthesis of other secondary metabolites

Reactions:
L-Glutamate => L-Glutamyl 5-phosphate. ATP + L-Glutamate <=> ADP + L-Glutamyl 5-phosphate (R00239, EC 2.7.2.11). Catalysed by glutamate 5-kinase: Ssed_3416.
L-Glutamyl 5-phosphate => L-Glutamate 5-semialdehyde. L-Glutamate 5-semialdehyde + Orthophosphate + NADP+ <=> L-Glutamyl 5-phosphate + NADPH + H+ (R03313, EC 1.2.1.41). Catalysed by glutamate-5-semialdehyde dehydrogenase: Ssed_3415.
